Polypeptide chain elongation in Aspergillus minisclerotigenes

Class: Protein biosynthesis. Proteins placed by automatic annotation (unreviewed entries).

Member. Genes: BDV30DRAFT_165152 (A0A5N6IWI8)
  ATP + H2O = ADP + phosphate + H(+) [RHEA:13065]
Other members. Genes: MEF1 (BDV30DRAFT_224873, A0A5N6JDC0)
